Vitamins and Cofactor Biosynthesis in Pseudorhodoplanes sinuspersici RIPI110
Subsystem of EMBL GEMs Pseudorhodoplanes sinuspersici RIPI110, a genome-scale metabolic model of Pseudorhodoplanes sinuspersici RIPI110. It holds 5 reactions and 5 genes.
The model file names no subsystems; reactions are grouped by the subsystem or pathway that their identifiers have in BiGG, VMH, KEGG or MetaCyc, so a group may be only a fragment of its pathway.

- Coenzyme A + H2O -> 2 H+ + Pantetheine 4'-phosphate + Adenosine 3',5'-bisphosphate in the cytosol. Acyl Carrier Protein Synthase (EC 3.6.1.-), encoded by WP_086086062.1.
- Flavin adenine dinucleotide reduced + H+ + 5,10-Methylenetetrahydrofolate -> 5-Methyltetrahydrofolate + Flavin adenine dinucleotide oxidized in the cytosol. 5,10-methylenetetrahydrofolate reductase (FADH2) (EC 1.7.99.5), encoded by WP_086086312.1.
- D-4'-Phosphopantothenate + CTP + L-Cysteine -> N-((R)-4-Phosphopantothenoyl)-L-cysteine + CDP + H+ + Phosphate in the cytosol. Phosphopantothenate-cysteine ligase (EC 6.3.2.5), encoded by WP_086087964.1.
- 2 S-Adenosyl-L-methionine + Coproporphyrinogen III + 2 Nicotinamide adenine dinucleotide phosphate - reduced + 2 Ferredoxin (oxidized form 4:2) -> 2 CO2 + 2 5'-Deoxyadenosine + 2 H+ + 2 L-Methionine + 2 Nicotinamide adenine dinucleotide phosphate + Protoporphyrinogen IX + 2 Ferredoxin (reduced form 4:2) in the cytosol. Oxygen Independent coproporphyrinogen-III oxidase, encoded by WP_086091294.1.
- 2-C-methyl-D-erythritol 2,4-cyclodiphosphate + H+ + Ferredoxin (reduced form 4:2) -> 1-hydroxy-2-methyl-2-(E)-butenyl 4-diphosphate + H2O + Ferredoxin (oxidized form 4:2) in the cytosol. 2C-methyl-D-erythritol 2,4 cyclodiphosphate dehydratase, encoded by WP_086087836.1.

Genes: WP_086086062.1, WP_086091294.1, WP_086087836.1, WP_086086312.1, WP_086087964.1